Organism: Flavobacterium hydrophilum. Proteins placed by automatic annotation (unreviewed entries).

Member: phosphatidylglycerol--prolipoprotein diacylglyceryl transferase (EC 2.5.1.145). Genes: lgt (DMB68_20750, A0A2V4C017)
  L-cysteinyl-[prolipoprotein] + a 1,2-diacyl-sn-glycero-3-phospho-(1'-sn-glycerol) = an S-1,2-diacyl-sn-glyceryl-L-cysteinyl-[prolipoprotein] + sn-glycerol 1-phosphate + H(+) [RHEA:56712]

Pathway: lipoprotein biosynthesis (diacylglyceryl transfer) (protein modification) in Flavobacterium hydrophilum.
